Organism: Manihot esculenta
Source: MapMan bin assignment (MapMan store resource 540)

Small component SAE1 (2):
- LOC110599814 (SUMO-activating enzyme subunit 1B-1)
- LOC110617765 (SUMO-activating enzyme subunit 1B-1)

Large component SAE2 (2):
LOC110613399, LOC110613398

MapMan bin: Protein homeostasis > ubiquitin-proteasome system > ubiquitin-fold protein conjugation > SUMO conjugation (sumoylation) > SUMO activating E1 heterodimer
Identifier: 19.2.2.2.2
Parent bin: Protein homeostasis > ubiquitin-proteasome system > ubiquitin-fold protein conjugation > SUMO conjugation (sumoylation)
Child terms with annotated genes: Protein homeostasis > ubiquitin-proteasome system > ubiquitin-fold protein conjugation > SUMO conjugation (sumoylation) > SUMO activating E1 heterodimer > small component SAE1 (2); Protein homeostasis > ubiquitin-proteasome system > ubiquitin-fold protein conjugation > SUMO conjugation (sumoylation) > SUMO activating E1 heterodimer > large component SAE2 (2)
